A KEGG organism pathway
Organism: Imperialibacter roseus (Prokaryotes > Bacteria > Bacteroidota > Imperialibacter)
Genes are placed on KEGG's reference pathway by orthology. The organism may not use every step.
Only part of this genome's gene assignments is listed here.

Reaction sequence 1:
(1) Pyruvate + Thiamin diphosphate => 2-(alpha-Hydroxyethyl)thiamine diphosphate. Pyruvate + Thiamin diphosphate <=> 2-(alpha-Hydroxyethyl)thiamine diphosphate + CO2 (R00014, EC 1.2.4.1). Catalysed by pyruvate dehydrogenase E1 component subunit alpha: pdhA (RT717_22705); pyruvate dehydrogenase E1 component subunit beta: RT717_04250.
(2) 2-(alpha-Hydroxyethyl)thiamine diphosphate + Enzyme N6-(lipoyl)lysine <=> [Dihydrolipoyllysine-residue acetyltransferase] S-acetyldihydrolipoyllysine + Thiamin diphosphate (R03270, EC 1.2.4.1). Catalysed by pyruvate dehydrogenase E1 component subunit alpha: pdhA; pyruvate dehydrogenase E1 component subunit beta: RT717_04250.
(3) [Dihydrolipoyllysine-residue acetyltransferase] S-acetyldihydrolipoyllysine => Acetyl-CoA + Enzyme N6-(dihydrolipoyl)lysine. Acetyl-CoA + Enzyme N6-(dihydrolipoyl)lysine <=> CoA + [Dihydrolipoyllysine-residue acetyltransferase] S-acetyldihydrolipoyllysine (R02569, EC 2.3.1.12). Catalysed by pyruvate dehydrogenase E2 component (dihydrolipoyllysine-residue acetyltransferase): RT717_16870.
- Alternative to steps 1-3: Pyruvate => Acetyl-CoA. Pyruvate + CoA + NAD+ <=> Acetyl-CoA + CO2 + NADH + H+ (R00209, EC 1.2.1.104). Catalysed by pyruvate dehydrogenase E1 component subunit alpha: pdhA; pyruvate dehydrogenase E1 component subunit beta: RT717_04250; dihydrolipoyl dehydrogenase: RT717_04580, lpdA (RT717_27145), lpdA (RT717_27415); pyruvate dehydrogenase E2 component (dihydrolipoyllysine-residue acetyltransferase): RT717_16870. Alternatively: 2 Reduced ferredoxin + Acetyl-CoA + CO2 + 2 H+ <=> 2 Oxidized ferredoxin + Pyruvate + CoA (R01196, EC 1.2.7.1). Catalysed by pyruvate-ferredoxin/flavodoxin oxidoreductase: nifJ (RT717_10090). Alternatively: Pyruvate + CoA + Oxidized flavodoxin <=> Acetyl-CoA + CO2 + Reduced flavodoxin (R10866, EC 1.2.8.1). Catalysed by pyruvate-ferredoxin/flavodoxin oxidoreductase: nifJ.
(4) Enzyme N6-(dihydrolipoyl)lysine <=> Enzyme N6-(lipoyl)lysine. Enzyme N6-(dihydrolipoyl)lysine + NAD+ <=> Enzyme N6-(lipoyl)lysine + NADH + H+ (R07618, EC 1.8.1.4). Catalysed by dihydrolipoyl dehydrogenase: RT717_04580, lpdA.

Reaction sequence 2:
(1) Octanoyl-[acp] => [Lipoyl-carrier protein E2]-N6-octanoyl-L-lysine. Octanoyl-[acp] + Lipoyl-carrier protein E2 <=> [Lipoyl-carrier protein E2]-N6-octanoyl-L-lysine + Acyl-carrier protein (R12427, EC 2.3.1.181). Catalysed by lipoyl(octanoyl) transferase: lipB (RT717_26500).
(2) [Lipoyl-carrier protein E2]-N6-octanoyl-L-lysine => Enzyme N6-(dihydrolipoyl)lysine. [Lipoyl-carrier protein E2]-N6-octanoyl-L-lysine + [Fe-S] cluster scaffold protein carrying a [4Fe-4S]2+ cluster + 2 S-Adenosyl-L-methionine + 2 Reduced [2Fe-2S] ferredoxin + 8 H+ <=> Enzyme N6-(dihydrolipoyl)lysine + [Fe-S] cluster scaffold protein + 2 Hydrogen sulfide + 4 Fe2+ + 2 L-Methionine + 2 5'-Deoxyadenosine + 2 Oxidized [2Fe-2S] ferredoxin (R12423, EC 2.8.1.8). Catalysed by lipoyl synthase: lipA (RT717_26430).
(3) From the substrate of step 1: Octanoyl-[acp] => [Glycine cleavage system H]-N6-octanoyl-L-lysine. Octanoyl-[acp] + Glycine cleavage system H <=> [Glycine cleavage system H]-N6-octanoyl-L-lysine + Acyl-carrier protein (R12428, EC 2.3.1.181). Catalysed by lipoyl(octanoyl) transferase: lipB.
(4) [Glycine cleavage system H]-N6-octanoyl-L-lysine => Dihydrolipoylprotein. [Glycine cleavage system H]-N6-octanoyl-L-lysine + [Fe-S] cluster scaffold protein carrying a [4Fe-4S]2+ cluster + 2 S-Adenosyl-L-methionine + 2 Reduced [2Fe-2S] ferredoxin + 8 H+ <=> Dihydrolipoylprotein + [Fe-S] cluster scaffold protein + 2 Hydrogen sulfide + 4 Fe2+ + 2 L-Methionine + 2 5'-Deoxyadenosine + 2 Oxidized [2Fe-2S] ferredoxin (R12424, EC 2.8.1.8). Catalysed by lipoyl synthase: lipA.

Reaction sequence 3:
(1) Glycine + Lipoylprotein <=> [Protein]-S8-aminomethyldihydrolipoyllysine + CO2 (R03425, EC 1.4.4.2). Catalysed by glycine cleavage system P protein (glycine dehydrogenase): gcvP (RT717_24430).
(2) [Protein]-S8-aminomethyldihydrolipoyllysine + Tetrahydrofolate <=> Dihydrolipoylprotein + 5,10-Methylenetetrahydrofolate + Ammonia (R04125, EC 2.1.2.10). Catalysed by glycine cleavage system T protein (aminomethyltransferase): gcvT (RT717_18660).
(3) Dihydrolipoylprotein <=> Lipoylprotein. Dihydrolipoylprotein + NAD+ <=> Lipoylprotein + NADH + H+ (R03815, EC 1.8.1.4). Catalysed by dihydrolipoyl dehydrogenase: RT717_04580, lpdA.
(4) From the substrate of step 2: Glycine + Tetrahydrofolate => Ammonia + 5,10-Methylenetetrahydrofolate. Glycine + Tetrahydrofolate + NAD+ <=> 5,10-Methylenetetrahydrofolate + Ammonia + CO2 + NADH + H+ (R01221, EC 1.4.1.27). Catalysed by glycine cleavage system P protein (glycine dehydrogenase): gcvP; dihydrolipoyl dehydrogenase: RT717_04580, lpdA; glycine cleavage system T protein (aminomethyltransferase): gcvT; glycine cleavage system H protein: gcvH (RT717_20855).

Name of this pathway: Lipoic acid metabolism - Imperialibacter roseus
KEGG pathway iro00785
Class: Metabolism > Metabolism of cofactors and vitamins

Modules complete in this genome:
- Glycine cleavage system (M00621)
- Pyruvate oxidation, pyruvate => acetyl-CoA (M00307)
- Lipoic acid biosynthesis, plants and bacteria, octanoyl-ACP => dihydrolipoyl-E2/H (M00881)
